A KEGG organism pathway
Organism: Lelliottia jeotgali (Prokaryotes > Bacteria > Enterobacteria > Lelliottia)
Projected from a reference pathway through KEGG orthologs, so not all of it need apply to this organism.

Reactions
* Trinitrotoluene => 4-Hydroxylamino-2,6-dinitrotoluene. Trinitrotoluene + 2 NADPH + 2 H+ <=> 4-Hydroxylamino-2,6-dinitrotoluene + 2 NADP+ + H2O (R08014, EC 1.-.-.-). Catalysed by nitroreductase: LJPFL01_1410; nitroreductase / dihydropteridine reductase: LJPFL01_1127; N-ethylmaleimide reductase: LJPFL01_1855.
* Trinitrotoluene => 4-Hydroxylamino-2,6-dinitrotoluene. Trinitrotoluene + 2 NADH + 2 H+ <=> 4-Hydroxylamino-2,6-dinitrotoluene + 2 NAD+ + H2O (R08017, EC 1.-.-.-). Catalysed by nitroreductase: LJPFL01_1410; nitroreductase / dihydropteridine reductase: LJPFL01_1127; N-ethylmaleimide reductase: LJPFL01_1855.
* Trinitrotoluene => 2-Hydroxylamino-4,6-dinitrotoluene. Trinitrotoluene + 2 NADH + 2 H+ <=> 2-Hydroxylamino-4,6-dinitrotoluene + 2 NAD+ + H2O (R08042, EC 1.-.-.-). Catalysed by nitroreductase: LJPFL01_1410; nitroreductase / dihydropteridine reductase: LJPFL01_1127; N-ethylmaleimide reductase: LJPFL01_1855.

The pathway described above: Nitrotoluene degradation - Lelliottia jeotgali
KEGG pathway lef00633
Class: Metabolism > Xenobiotics biodegradation and metabolism
